(R,R)-butane-2,3-diol biosynthesis in Stachybotrys chartarum IBT 7711

Class: Polyol metabolism. Proteins placed by automatic annotation (unreviewed entries).

Sub-pathway: (R,R)-butane-2,3-diol from pyruvate
Step 2 of 3: acetolactate decarboxylase (EC 4.1.1.5). Genes: S7711_04515 (A0A084BAA3)
  (2S)-2-acetolactate + H(+) = (R)-acetoin + CO2 [RHEA:21580]
